Organism: Trifolium pratense
Source: RedcloverCyc enzyme list, placed on PMN pathways by enzyme name (computationally predicted pathway/genome database)

Reaction steps:
1. an oxidized thioredoxin + NADPH + H+ => a reduced thioredoxin + NADP+ (EC 1.8.1.9)
   enzyme: thioredoxin reductase, encoded by TP57577_TGAC_V2_GENE14629, TP57577_TGAC_V2_GENE14636, TP57577_TGAC_V2_GENE1535, TP57577_TGAC_V2_GENE1511, TP57577_TGAC_V2_GENE995, TP57577_TGAC_V2_GENE26516, TP57577_TGAC_V2_GENE6497, TP57577_TGAC_V2_GENE28452, TP57577_TGAC_V2_GENE32312, TP57577_TGAC_V2_GENE351, TP57577_TGAC_V2_GENE8578, TP57577_TGAC_V2_GENE25987, TP57577_TGAC_V2_GENE29104, TP57577_TGAC_V2_GENE9271, TP57577_TGAC_V2_GENE32293, TP57577_TGAC_V2_GENE32308, TP57577_TGAC_V2_GENE34013, TP57577_TGAC_V2_GENE34006, TP57577_TGAC_V2_GENE33989, TP57577_TGAC_V2_GENE15518, TP57577_TGAC_V2_GENE9062, TP57577_TGAC_V2_GENE2939, TP57577_TGAC_V2_GENE33750, TP57577_TGAC_V2_GENE27926, TP57577_TGAC_V2_GENE33971, TP57577_TGAC_V2_GENE11794, TP57577_TGAC_V2_GENE32609
   follows step 2
2. a reduced thioredoxin + an oxidized electron carrier => an oxidized thioredoxin + a reduced two electron carrier
   no enzyme is linked to this step in the database

Genes (27): TP57577_TGAC_V2_GENE14629, TP57577_TGAC_V2_GENE14636, TP57577_TGAC_V2_GENE1535, TP57577_TGAC_V2_GENE1511, TP57577_TGAC_V2_GENE995, TP57577_TGAC_V2_GENE26516, TP57577_TGAC_V2_GENE6497, TP57577_TGAC_V2_GENE28452, TP57577_TGAC_V2_GENE32312, TP57577_TGAC_V2_GENE351, TP57577_TGAC_V2_GENE8578, TP57577_TGAC_V2_GENE25987, TP57577_TGAC_V2_GENE29104, TP57577_TGAC_V2_GENE9271, TP57577_TGAC_V2_GENE32293, TP57577_TGAC_V2_GENE32308, TP57577_TGAC_V2_GENE34013, TP57577_TGAC_V2_GENE34006, TP57577_TGAC_V2_GENE33989, TP57577_TGAC_V2_GENE15518, TP57577_TGAC_V2_GENE9062, TP57577_TGAC_V2_GENE2939, TP57577_TGAC_V2_GENE33750, TP57577_TGAC_V2_GENE27926, TP57577_TGAC_V2_GENE33971, TP57577_TGAC_V2_GENE11794, TP57577_TGAC_V2_GENE32609

The pathway described above is: thioredoxin pathway

Identifier: THIOREDOX-PWY
Pathway class: Reductant Biosynthesis
Evidence in the reference record: experimental

Summary (from the reference record of this pathway):
General background: Thioredoxins are ubiquitous small proteins, i.e. thiol:disulfide oxidoreductases, which contain a reactive disulfide bridge. Therefore reduced thioredoxins have the ability to regulate a vast number of physiological functions by reducing disulfide bridges on target proteins. The so oxidized thiredoxins are then reduced back by thioredoxin reductases; the cyclic process referred to as thioredoxin system [PMID 15012197]. Thioredoxins are found in different cellular components such as cytosol (TRXh), mitochondria and chloroplasts (TRXm, f, x and y). Those thioredoxins are reduced by different electron donor systems; the chloroplastic thioredoxins using ferredoxin and the cytosolic/mitochondrial thioredoxins NADPH as electron source [PMID 15642341]. About the pathway: Two genes (NTRA, NTRB) encoding cytosolic and mitochondrial isoforms of thioredoxin disulfide reductase have been identified and partially characterized in Arabidopsis thaliana [PMID 8308900]. Using knock-out mutants of Arabidopsis the two genes have been shown to both express two splice variants each, encoding for cytosolic and mitochondrial isoforms. The results indicate that NTRA codes mainly for the cytosolic isoform and NTRB represents the major mitochondrial form [PMID 8308900] [PMID 15642341]. Recently a third isoform NTRC has been identified in rice which counterpart in Arabidopsis thaliana appears to be involved in plant protection against oxidative stress [PMID 15292215].
